One subsystem of Aliivibrio_sp__A20_bc64__testmultiplegenomes_RAST_fbamodel_SEED_model (TheMEMOLab/SalmonMicrobialGenomeAtlas_SMGA), a genome-scale metabolic model of Aliivibrio sp.: 35 reactions and 22 genes.
The model file names no subsystems; reactions are grouped by the subsystem or pathway that their identifiers have in BiGG, VMH, KEGG or MetaCyc, so a group may be only a fragment of its pathway.

1. (3R)-3-Hydroxybutanoyl-[acyl-carrier-protein] hydro-lyase, EC 2.3.1.85, 2.3.1.86, 4.2.1.58
   (R)-3-Hydroxyoctanoyl-[acyl-carrier protein] <=> H2O + (2E)-Octenoyl-[acp]  (cytosol_0)
   Genes: Aliivibrio_sp._A20_bc64__testmultiplegenomes.RAST.CDS.1335 or Aliivibrio_sp._A20_bc64__testmultiplegenomes.RAST.CDS.2068

2. Octanoyl acyl carrier protein malonyl CoA C acyltransferasedecarboxylating oxoacyl and enoyl reducing, EC 1.3.1.9, 2.3.1.86
   NADH + H+ + (2E)-Octenoyl-[acp] => NAD + Octanoyl-ACP  (cytosol_0)
   Genes: Aliivibrio_sp._A20_bc64__testmultiplegenomes.RAST.CDS.2527 or Aliivibrio_sp._A20_bc64__testmultiplegenomes.RAST.CDS.2526

3. Octanoyl acyl carrier protein malonyl acyl carrier protein C acyltransferase decarboxylating, EC 2.3.1.179, 2.3.1.180, 2.3.1.41
   Octanoyl-ACP + Malonyl-acyl-carrierprotein- => CO2 + 3-oxodecanoyl-acp + ACP  (cytosol_0)
   Genes: Aliivibrio_sp._A20_bc64__testmultiplegenomes.RAST.CDS.1601 or Aliivibrio_sp._A20_bc64__testmultiplegenomes.RAST.CDS.1565 or Aliivibrio_sp._A20_bc64__testmultiplegenomes.RAST.CDS.2564 or Aliivibrio_sp._A20_bc64__testmultiplegenomes.RAST.CDS.2577

4. (3R)-3-Hydroxydecanoyl-[acyl-carrier-protein]:NADP+ oxidoreductase, EC 1.1.1.100, 2.3.1.85, 2.3.1.86
   NADP + (R)-3-Hydroxydecanoyl-[acyl-carrier protein] <=> NADPH + H+ + 3-oxodecanoyl-acp  (cytosol_0)
   Genes: Aliivibrio_sp._A20_bc64__testmultiplegenomes.RAST.CDS.2562 or Aliivibrio_sp._A20_bc64__testmultiplegenomes.RAST.CDS.1563

5. Acyl carrier protein acetyltransferase
   CoA + H+ + hexadecanoyl-acp <=> Palmitoyl-CoA + ACP  (cytosol_0)
   Genes: Aliivibrio_sp._A20_bc64__testmultiplegenomes.RAST.CDS.1562

6. Malonyl CoA acyl carrier protein S malonyltransferase, EC 2.3.1.39, 2.3.1.85, 2.3.1.86
   H+ + Malonyl-CoA + ACP <=> CoA + Malonyl-acyl-carrierprotein-  (cytosol_0)
   Genes: (Aliivibrio_sp._A20_bc64__testmultiplegenomes.RAST.CDS.2574 or Aliivibrio_sp._A20_bc64__testmultiplegenomes.RAST.CDS.1564 or Aliivibrio_sp._A20_bc64__testmultiplegenomes.RAST.CDS.2575) or Aliivibrio_sp._A20_bc64__testmultiplegenomes.RAST.CDS.1562

7. butyryl acyl carrier protein malonyl acyl carrier protein C acyltransferase decarboxylating, EC 2.3.1.179, 2.3.1.180, 2.3.1.41
   Butyryl-ACP + Malonyl-acyl-carrierprotein- => CO2 + 3-Oxohexanoyl-[acp] + ACP  (cytosol_0)
   Genes: Aliivibrio_sp._A20_bc64__testmultiplegenomes.RAST.CDS.1601 or Aliivibrio_sp._A20_bc64__testmultiplegenomes.RAST.CDS.2561 or Aliivibrio_sp._A20_bc64__testmultiplegenomes.RAST.CDS.1565 or Aliivibrio_sp._A20_bc64__testmultiplegenomes.RAST.CDS.2564 or Aliivibrio_sp._A20_bc64__testmultiplegenomes.RAST.CDS.2577

8. (3R)-3-Hydroxyhexanoyl-[acyl-carrier-protein]:NADP+ oxidoreductase, EC 1.1.1.100, 2.3.1.85, 2.3.1.86
   NADP + D-3-Hydroxyhexanoyl-[acp] <=> NADPH + 3-Oxohexanoyl-[acp]  (cytosol_0)
   Genes: Aliivibrio_sp._A20_bc64__testmultiplegenomes.RAST.CDS.2562 or Aliivibrio_sp._A20_bc64__testmultiplegenomes.RAST.CDS.1563

9. acetyl-CoA:[acyl-carrier-protein] S-acetyltransferase, EC 2.3.1.179, 2.3.1.180, 2.3.1.38
   Acetyl-CoA + ACP <=> CoA + Acetyl-ACP  (cytosol_0)
   Genes: Aliivibrio_sp._A20_bc64__testmultiplegenomes.RAST.CDS.2575 or Aliivibrio_sp._A20_bc64__testmultiplegenomes.RAST.CDS.2574 or Aliivibrio_sp._A20_bc64__testmultiplegenomes.RAST.CDS.1564

10. Acyl acyl carrier protein malonyl acyl carrier protein C acyltransferase decarboxylating, EC 2.3.1.179, 2.3.1.180, 2.3.1.41
   Malonyl-acyl-carrierprotein- + Acetyl-ACP => CO2 + Acetoacetyl-ACP + ACP  (cytosol_0)
   Genes: Aliivibrio_sp._A20_bc64__testmultiplegenomes.RAST.CDS.1601 or Aliivibrio_sp._A20_bc64__testmultiplegenomes.RAST.CDS.2561 or Aliivibrio_sp._A20_bc64__testmultiplegenomes.RAST.CDS.1565 or Aliivibrio_sp._A20_bc64__testmultiplegenomes.RAST.CDS.2564 or Aliivibrio_sp._A20_bc64__testmultiplegenomes.RAST.CDS.2577

11. (3R)-3-Hydroxybutanoyl-[acyl-carrier protein]:NADP+ oxidoreductase, EC 1.1.1.100, 2.3.1.85, 2.3.1.86
   NADP + (R)-3-Hydroxybutanoyl-[acyl-carrier protein] <=> NADPH + Acetoacetyl-ACP  (cytosol_0)
   Genes: Aliivibrio_sp._A20_bc64__testmultiplegenomes.RAST.CDS.2562 or Aliivibrio_sp._A20_bc64__testmultiplegenomes.RAST.CDS.1563

12. hexanoyl acyl carrier protein malonyl acyl carrier protein C acyltransferase decarboxylating, EC 2.3.1.179, 2.3.1.180, 2.3.1.41
   H+ + Hexanoyl-ACP + Malonyl-acyl-carrierprotein- => CO2 + 3-oxooctanoyl-acp + ACP  (cytosol_0)
   Genes: Aliivibrio_sp._A20_bc64__testmultiplegenomes.RAST.CDS.1601 or Aliivibrio_sp._A20_bc64__testmultiplegenomes.RAST.CDS.2561 or Aliivibrio_sp._A20_bc64__testmultiplegenomes.RAST.CDS.1565 or Aliivibrio_sp._A20_bc64__testmultiplegenomes.RAST.CDS.2564 or Aliivibrio_sp._A20_bc64__testmultiplegenomes.RAST.CDS.2577

13. (3R)-3-Hydroxyoctanoyl-[acyl-carrier-protein]:NADP+ oxidoreductase, EC 1.1.1.100, 2.3.1.85, 2.3.1.86
   NADP + (R)-3-Hydroxyoctanoyl-[acyl-carrier protein] <=> NADPH + H+ + 3-oxooctanoyl-acp  (cytosol_0)
   Genes: Aliivibrio_sp._A20_bc64__testmultiplegenomes.RAST.CDS.2562 or Aliivibrio_sp._A20_bc64__testmultiplegenomes.RAST.CDS.1563

14. FabH, EC 2.3.1.180
   Acetyl-CoA + Malonyl-acyl-carrierprotein- => CoA + CO2 + Acetoacetyl-ACP  (cytosol_0)
   Genes: Aliivibrio_sp._A20_bc64__testmultiplegenomes.RAST.CDS.1561

15. Decanoyl acyl carrier protein malonyl acyl carrier protein C acyltransferase decarboxylating, EC 2.3.1.179, 2.3.1.180, 2.3.1.41
   Decanoyl-ACP + Malonyl-acyl-carrierprotein- => CO2 + 3-oxododecanoyl-acp + ACP  (cytosol_0)
   Genes: Aliivibrio_sp._A20_bc64__testmultiplegenomes.RAST.CDS.1601 or Aliivibrio_sp._A20_bc64__testmultiplegenomes.RAST.CDS.1565 or Aliivibrio_sp._A20_bc64__testmultiplegenomes.RAST.CDS.2564 or Aliivibrio_sp._A20_bc64__testmultiplegenomes.RAST.CDS.2577

16. (3R)-3-Hydroxydodecanoyl-[acyl-carrier-protein]:NADP+ oxidoreductase, EC 1.1.1.100, 2.3.1.85, 2.3.1.86
   NADP + D-3-Hydroxydodecanoyl-[acp] <=> NADPH + 3-oxododecanoyl-acp  (cytosol_0)
   Genes: Aliivibrio_sp._A20_bc64__testmultiplegenomes.RAST.CDS.1563

17. dodecanoyl acyl carrier protein malonyl acyl carrier protein C acyltransferase decarboxylating, EC 2.3.1.179, 2.3.1.180, 2.3.1.41
   Dodecanoyl-ACP + Malonyl-acyl-carrierprotein- => CO2 + 3-oxotetradecanoyl-acp + ACP  (cytosol_0)
   Genes: Aliivibrio_sp._A20_bc64__testmultiplegenomes.RAST.CDS.1601 or Aliivibrio_sp._A20_bc64__testmultiplegenomes.RAST.CDS.1565 or Aliivibrio_sp._A20_bc64__testmultiplegenomes.RAST.CDS.2564 or Aliivibrio_sp._A20_bc64__testmultiplegenomes.RAST.CDS.2577

18. 3R 3 Hydroxytetradecanoyl acyl carrier protein NADP plus oxidoreductase, EC 1.1.1.100, 2.3.1.85, 2.3.1.86
   NADP + HMA <=> NADPH + 3-oxotetradecanoyl-acp  (cytosol_0)
   Genes: Aliivibrio_sp._A20_bc64__testmultiplegenomes.RAST.CDS.1563

19. Tetradecanoyl acyl carrier protein malonyl acyl carrier protein C acyltransferase decarboxylating, EC 2.3.1.179, 2.3.1.180, 2.3.1.41
   Myristoyl-ACP + Malonyl-acyl-carrierprotein- => CO2 + 3-oxohexadecanoyl-acp + ACP  (cytosol_0)
   Genes: Aliivibrio_sp._A20_bc64__testmultiplegenomes.RAST.CDS.1601 or Aliivibrio_sp._A20_bc64__testmultiplegenomes.RAST.CDS.2561 or Aliivibrio_sp._A20_bc64__testmultiplegenomes.RAST.CDS.1565 or Aliivibrio_sp._A20_bc64__testmultiplegenomes.RAST.CDS.2564 or Aliivibrio_sp._A20_bc64__testmultiplegenomes.RAST.CDS.2577

20. (3R)-3-Hydroxypalmitoyl-[acyl-carrier-protein]:NADP+ oxidoreductase, EC 1.1.1.100, 2.3.1.85, 2.3.1.86
   NADP + R-3-hydroxypalmitoyl-acyl-carrierprotein- <=> NADPH + 3-oxohexadecanoyl-acp  (cytosol_0)
   Genes: Aliivibrio_sp._A20_bc64__testmultiplegenomes.RAST.CDS.2562 or Aliivibrio_sp._A20_bc64__testmultiplegenomes.RAST.CDS.1563

21. (3R)-3-Hydroxybutanoyl-[acyl-carrier-protein] hydro-lyase, EC 4.2.1.58
   (R)-3-Hydroxybutanoyl-[acyl-carrier protein] <=> H2O + But-2-enoyl-[acyl-carrier protein]  (cytosol_0)
   Genes: Aliivibrio_sp._A20_bc64__testmultiplegenomes.RAST.CDS.1335 or Aliivibrio_sp._A20_bc64__testmultiplegenomes.RAST.CDS.2068

22. Butyryl acyl carrier protein malonyl CoA C acyltransferasedecarboxylating oxoacyl and enoyl reducing, EC 1.3.1.9, 2.3.1.86
   NADH + 2 H+ + But-2-enoyl-[acyl-carrier protein] => NAD + Butyryl-ACP  (cytosol_0)
   Genes: Aliivibrio_sp._A20_bc64__testmultiplegenomes.RAST.CDS.2526 or Aliivibrio_sp._A20_bc64__testmultiplegenomes.RAST.CDS.2527

23. (3R)-3-Hydroxypalmitoyl-[acyl-carrier-protein] hydro-lyase, EC 2.3.1.85, 2.3.1.86, 4.2.1.59
   HMA <=> H2O + (2E)-Tetradecenoyl-[acp]  (cytosol_0)
   Genes: Aliivibrio_sp._A20_bc64__testmultiplegenomes.RAST.CDS.2068

24. Tetradecanoyl acyl carrier protein malonyl CoA C acyltransferasedecarboxylating oxoacyl and enoyl reducing, EC 1.3.1.9, 2.3.1.86
   NADH + 2 H+ + (2E)-Tetradecenoyl-[acp] => NAD + Myristoyl-ACP  (cytosol_0)
   Genes: Aliivibrio_sp._A20_bc64__testmultiplegenomes.RAST.CDS.2526 or Aliivibrio_sp._A20_bc64__testmultiplegenomes.RAST.CDS.2527

25. (3R)-3-Hydroxybutanoyl-[acyl-carrier-protein] hydro-lyase, EC 2.3.1.85, 2.3.1.86, 4.2.1.58
   D-3-Hydroxyhexanoyl-[acp] <=> H2O + (2E)-Hexenoyl-[acp]  (cytosol_0)
   Genes: Aliivibrio_sp._A20_bc64__testmultiplegenomes.RAST.CDS.1335 or Aliivibrio_sp._A20_bc64__testmultiplegenomes.RAST.CDS.2068

26. Hexanoyl acyl carrier protein malonyl CoA C acyltransferasedecarboxylating oxoacyl and enoyl reducing, EC 1.3.1.9, 2.3.1.86
   NADH + H+ + (2E)-Hexenoyl-[acp] => NAD + Hexanoyl-ACP  (cytosol_0)
   Genes: Aliivibrio_sp._A20_bc64__testmultiplegenomes.RAST.CDS.2527 or Aliivibrio_sp._A20_bc64__testmultiplegenomes.RAST.CDS.2526

27. Palmitate:CoA ligase (AMP-forming), EC 6.2.1.3
   ATP + CoA + Palmitate => PPi + AMP + H+ + Palmitoyl-CoA  (cytosol_0)
   Genes: Aliivibrio_sp._A20_bc64__testmultiplegenomes.RAST.CDS.199 or Aliivibrio_sp._A20_bc64__testmultiplegenomes.RAST.CDS.1035 or Aliivibrio_sp._A20_bc64__testmultiplegenomes.RAST.CDS.1043 or Aliivibrio_sp._A20_bc64__testmultiplegenomes.RAST.CDS.1593

28. (3R)-3-Hydroxybutanoyl-[acyl-carrier-protein] hydro-lyase, EC 2.3.1.85, 2.3.1.86, 4.2.1.58
   D-3-Hydroxydodecanoyl-[acp] <=> H2O + (2E)-Dodecenoyl-[acp]  (cytosol_0)
   Genes: Aliivibrio_sp._A20_bc64__testmultiplegenomes.RAST.CDS.1335 or Aliivibrio_sp._A20_bc64__testmultiplegenomes.RAST.CDS.2068

29. Dodecanoyl acyl carrier protein malonyl CoA C acyltransferasedecarboxylating oxoacyl and enoyl reducing, EC 1.3.1.9, 2.3.1.86
   NADH + 2 H+ + (2E)-Dodecenoyl-[acp] => NAD + Dodecanoyl-ACP  (cytosol_0)
   Genes: Aliivibrio_sp._A20_bc64__testmultiplegenomes.RAST.CDS.2526 or Aliivibrio_sp._A20_bc64__testmultiplegenomes.RAST.CDS.2527

30. Acetyl-CoA:carbon-dioxide ligase (ADP-forming), EC 6.4.1.2
   ATP + Acetyl-CoA + H2CO3 => ADP + Phosphate + H+ + Malonyl-CoA  (cytosol_0)
   Genes: Aliivibrio_sp._A20_bc64__testmultiplegenomes.RAST.CDS.1340 or Aliivibrio_sp._A20_bc64__testmultiplegenomes.RAST.CDS.1606

31. (3R)-3-Hydroxypalmitoyl-[acyl-carrier-protein] hydro-lyase, EC 2.3.1.85, 2.3.1.86, 4.2.1.61
   R-3-hydroxypalmitoyl-acyl-carrierprotein- <=> H2O + (2E)-Hexadecenoyl-[acp]  (cytosol_0)
   Genes: Aliivibrio_sp._A20_bc64__testmultiplegenomes.RAST.CDS.1335 or Aliivibrio_sp._A20_bc64__testmultiplegenomes.RAST.CDS.2068

32. Hexadecanoyl acyl carrier protein malonyl CoA C acyltransferasedecarboxylating oxoacyl and enoyl reducing, EC 1.3.1.9, 2.3.1.86
   NADH + H+ + (2E)-Hexadecenoyl-[acp] => NAD + hexadecanoyl-acp  (cytosol_0)
   Genes: Aliivibrio_sp._A20_bc64__testmultiplegenomes.RAST.CDS.2527 or Aliivibrio_sp._A20_bc64__testmultiplegenomes.RAST.CDS.2526

33. (3R)-3-Hydroxybutanoyl-[acyl-carrier-protein] hydro-lyase, EC 2.3.1.85, 2.3.1.86, 4.2.1.58
   (R)-3-Hydroxydecanoyl-[acyl-carrier protein] <=> H2O + H+ + (2E)-Decenoyl-[acp]  (cytosol_0)
   Genes: Aliivibrio_sp._A20_bc64__testmultiplegenomes.RAST.CDS.2068

34. Decanoyl acyl carrier protein malonyl CoA C acyltransferasedecarboxylating oxoacyl and enoyl reducing, EC 1.3.1.9, 2.3.1.86
   NADH + 2 H+ + (2E)-Decenoyl-[acp] => NAD + Decanoyl-ACP  (cytosol_0)
   Genes: Aliivibrio_sp._A20_bc64__testmultiplegenomes.RAST.CDS.2526 or Aliivibrio_sp._A20_bc64__testmultiplegenomes.RAST.CDS.2527

35. decenoyl-[acyl-carrier-protein] delta2-trans-delta3-cis-isomerase, EC 5.3.3.14
   (2E)-Decenoyl-[acp] <=> cis-3-Decenoyl-[acyl-carrier protein]  (cytosol_0)
   Genes: Aliivibrio_sp._A20_bc64__testmultiplegenomes.RAST.CDS.2068 or Aliivibrio_sp._A20_bc64__testmultiplegenomes.RAST.CDS.2068

Subsystem: Fatty acid biosynthesis